Pathway: Glycosaminoglycan degradation - Vespa crabro (European hornet)
KEGG pathway vcrb00531
Organism: Vespa crabro (European hornet) (Eukaryotes > Animals > Insects > Hymenoptera)
Projected from a reference pathway through KEGG orthologs, so not all of it need apply to this organism.
Class: Metabolism > Glycan biosynthesis and metabolism

Heparan sulfate degradation (module M00078, partly present):
1) Heparan sulfate <=> (GlcA)2 (GlcN)1 (GlcNAc)1 (LIdoA)1 (S)4. Heparan sulfate + H2O <=> Heparan sulfate + G13034 (R07811, EC 3.2.1.166). Catalysed by heparanase: 124431722.
2) (GlcA)2 (GlcN)1 (GlcNAc)1 (LIdoA)1 (S)4 => (GlcA)2 (GlcN)1 (GlcNAc)1 (LIdoA)1 (S)3. G13034 + H2O <=> G13035 + Sulfate (R07812, EC 3.1.6.13). Catalysed by iduronate 2-sulfatase: Ids (124426138).
3) (GlcA)2 (GlcN)1 (GlcNAc)1 (LIdoA)1 (S)3 => (GlcA)2 (GlcN)1 (GlcNAc)1 (S)3. Reaction R07813. No gene is listed for this step.
4) (GlcA)2 (GlcN)1 (GlcNAc)1 (S)3 => (GlcA)2 (GlcN)1 (GlcNAc)1 (S)2. G13036 + H2O <=> G13037 + Sulfate (R07814, EC 3.10.1.1). Catalysed by N-sulfoglucosamine sulfohydrolase: Sgsh (124422054).
5) (GlcA)2 (GlcN)1 (GlcNAc)1 (S)2 => (GlcA)2 (GlcNAc)2 (S)2. Acetyl-CoA + G13037 <=> CoA + G13038 (R07815, EC 2.3.1.78). Catalysed by heparan-alpha-glucosaminide N-acetyltransferase: 124424512, 124424983.
6) (GlcA)2 (GlcNAc)2 (S)2 => (GlcA)2 (GlcNAc)1 (S)2. G13038 + H2O <=> G13039 + N-Acetyl-D-glucosamine (R07816, EC 3.2.1.50). Catalysed by alpha-N-acetylglucosaminidase: Naglu (124426985).
7) (GlcA)2 (GlcNAc)1 (S)2 => (GlcA)2 (GlcNAc)1 (S)1. Reaction R07817. No gene is listed for this step.
8) (GlcA)2 (GlcNAc)1 (S)1 => (GlcA)1 (GlcNAc)1 (S)1. G13040 + H2O <=> G09660 + D-Glucuronate (R07818, EC 3.2.1.31). Catalysed by beta-glucuronidase: 124430967.
9) (GlcA)1 (GlcNAc)1 (S)1 => (GlcA)1 (GlcNAc)1. G09660 + H2O <=> G02632 + Sulfate (R07819, EC 3.1.6.14). Catalysed by N-acetylglucosamine-6-sulfatase: 124433162.

Keratan sulfate degradation (module M00079, partly present):
1) Keratan sulfate => (Gal)2 (GlcNAc)2 (S)3. Reaction R07805. No gene is listed for this step.
2) (Gal)2 (GlcNAc)2 (S)3 => (Gal)2 (GlcNAc)2 (S)2. Reaction R07806. No gene is listed for this step.
3) (Gal)2 (GlcNAc)2 (S)2 => (Gal)1 (GlcNAc)2 (S)2. G01977 + H2O <=> G13073 + D-Galactose (R07807, EC 3.2.1.23). Catalysed by beta-galactosidase: 124428044.
4) (Gal)1 (GlcNAc)2 (S)2 => (Gal)1 (GlcNAc)2 (S)1. G13073 + H2O <=> G13074 + Sulfate (R07808, EC 3.1.6.14). Catalysed by N-acetylglucosamine-6-sulfatase: 124433162.
5) (Gal)1 (GlcNAc)2 (S)1 => (Gal)1 (GlcNAc)1 (S)1. G13074 + H2O <=> G01391 + N-Acetyl-D-glucosamine (R07809, EC 3.2.1.52). Catalysed by hexosaminidase: 124425636, Hexo1 (124431414).
* Alternative to steps 4-5: (Gal)1 (GlcNAc)2 (S)2 => (Gal)1 (GlcNAc)1 (S)1. G13073 + H2O <=> G01391 + N-Acetyl-D-glucosamine 6-sulfate (R07810, EC 3.2.1.52). Catalysed by hexosaminidase: 124425636, Hexo1.

Further reactions:
* (GalNAc)2 (GlcA)1 (LIdoA)1 (S)3 => (GalNAc)2 (GlcA)1 (LIdoA)1 (S)2. G13041 + H2O <=> G13042 + Sulfate (R07821, EC 3.1.6.13). Catalysed by iduronate 2-sulfatase: Ids.
* (GalNAc)2 (GlcA)1 (S)2 => (GalNAc)2 (GlcA)1 (S)1. G12336 + H2O <=> G13043 + Sulfate (R07823, EC 3.1.6.12). Catalysed by arylsulfatase B: 124423499, 124427294, 124427317, 124432890.
* (GlcA)2 (GlcNAc)2 => (GlcA)1 (GlcNAc)2. G00526 + H2O <=> G00711 + D-Glucuronate (R10830, EC 3.2.1.31). Catalysed by beta-glucuronidase: 124430967.

Other genes on the map:
* 124422298: hyaluronidase
* 124422373: hyaluronidase
